L-arginine biosynthesis in Sulfurimonas autotrophica DSM 16294

Class: Amino-acid biosynthesis. Proteins placed by automatic annotation (unreviewed entries).

Sub-pathway: N(2)-acetyl-L-ornithine from L-glutamate
Step 1 of 4: amino-acid N-acetyltransferase (EC 2.3.1.1); glutamate N-acetyltransferase (EC 2.3.1.35). Genes: argJ (Saut_0577, E0UPN4)
  L-glutamate + acetyl-CoA = N-acetyl-L-glutamate + CoA + H(+) [RHEA:24292]
  N(2)-acetyl-L-ornithine + L-glutamate = N-acetyl-L-glutamate + L-ornithine [RHEA:15349]
Step 2 of 4: acetylglutamate kinase (EC 2.7.2.8). Genes: argB (Saut_0901, E0URK6)
  N-acetyl-L-glutamate + ATP = N-acetyl-L-glutamyl 5-phosphate + ADP [RHEA:14629]
Step 3 of 4: N-acetyl-gamma-glutamyl-phosphate reductase (EC 1.2.1.38). Genes: argC (Saut_0622, E0UPZ6)
  N-acetyl-L-glutamate 5-semialdehyde + phosphate + NADP(+) = N-acetyl-L-glutamyl 5-phosphate + NADPH + H(+) [RHEA:21588]

Sub-pathway: carbamoyl phosphate from bicarbonate
Step 1 of 1: carbamoyl-phosphate synthase (glutamine-hydrolyzing) (EC 6.3.5.5). Genes: carA (Saut_1966, E0UR53)
  hydrogencarbonate + L-glutamine + 2 ATP + H2O = carbamoyl phosphate + L-glutamate + 2 ADP + phosphate + 2 H(+) [RHEA:18633]
  L-glutamine + H2O = L-glutamate + NH4(+) [RHEA:15889]
Step 1 of 1: carbamoyl-phosphate synthase (glutamine-hydrolyzing) (EC 6.3.5.5); carbamoyl-phosphate synthase (ammonia) (EC 6.3.4.16). Genes: carB (Saut_1480, E0UUM3)
  hydrogencarbonate + L-glutamine + 2 ATP + H2O = carbamoyl phosphate + L-glutamate + 2 ADP + phosphate + 2 H(+) [RHEA:18633]
  hydrogencarbonate + NH4(+) + 2 ATP = carbamoyl phosphate + 2 ADP + phosphate + 2 H(+) [RHEA:18029]

Sub-pathway: L-arginine from L-ornithine and carbamoyl phosphate
Step 2 of 3: argininosuccinate synthase (EC 6.3.4.5). Genes: argG (Saut_0878, E0URB7)
  L-citrulline + L-aspartate + ATP = 2-(N(omega)-L-arginino)succinate + AMP + diphosphate + H(+) [RHEA:10932]
Step 3 of 3: argininosuccinate lyase (EC 4.3.2.1). Genes: argH (Saut_0912, E0URL7)
  2-(N(omega)-L-arginino)succinate = fumarate + L-arginine [RHEA:24020]
